Organism: Moelleriella libera RCEF 2490. Proteins placed by automatic annotation (unreviewed entries).

Sub-pathway: lanosterol from farnesyl diphosphate
Step 1 of 3: squalene synthase (EC 2.5.1.21). Genes: AAL_07302 (A0A167XKP3)
  2 (2E,6E)-farnesyl diphosphate + NADPH + H(+) = squalene + 2 diphosphate + NADP(+) [RHEA:32295]
  2 (2E,6E)-farnesyl diphosphate + NADH + H(+) = squalene + 2 diphosphate + NAD(+) [RHEA:32299]
Step 2 of 3: squalene monooxygenase (EC 1.14.14.17). Genes: AAL_01767 (A0A166RL27)
  squalene + reduced [NADPH--hemoprotein reductase] + O2 = (S)-2,3-epoxysqualene + oxidized [NADPH--hemoprotein reductase] + H2O + H(+) [RHEA:25282]

Pathway: lanosterol biosynthesis (terpene metabolism) in Moelleriella libera RCEF 2490.
